Fatty acid reduction for biolumincescence in Sandaracinus amylolyticus

Class: Lipid metabolism. Proteins placed by automatic annotation (unreviewed entries).

Member: long-chain-fatty-acyl-CoA reductase (EC 1.2.1.50). Genes: DB32_000522 (A0A0F6VZ75)
  a long-chain fatty aldehyde + NADP(+) + CoA = a long-chain fatty acyl-CoA + NADPH + H(+) [RHEA:15437]
